# Histidine metabolism - Desulforamulus ruminis
KEGG pathway dru00340
Organism: Desulforamulus ruminis (Prokaryotes > Bacteria > Clostridia > Desulforamulus)
Derived from the reference map by orthology, which does not show that the pathway is active here.
Class: Metabolism > Amino acid metabolism

## Histidine biosynthesis, PRPP => histidine (module M00026, complete in this genome)
1) 5-Phospho-alpha-D-ribose 1-diphosphate <=> 1-(5-Phospho-D-ribosyl)-ATP. 1-(5-Phospho-D-ribosyl)-ATP + Diphosphate <=> ATP + 5-Phospho-alpha-D-ribose 1-diphosphate (R01071, EC 2.4.2.17). Catalysed by ATP phosphoribosyltransferase: Desru_1289; ATP phosphoribosyltransferase regulatory subunit: Desru_1288.
2) 1-(5-Phospho-D-ribosyl)-ATP => Phosphoribosyl-AMP. 1-(5-Phospho-D-ribosyl)-ATP + H2O <=> Phosphoribosyl-AMP + Diphosphate (R04035, EC 3.6.1.31). Catalysed by phosphoribosyl-AMP cyclohydrolase / phosphoribosyl-ATP pyrophosphohydrolase: Desru_1296.
3) Phosphoribosyl-AMP => 5-(5-Phospho-D-ribosylaminoformimino)-1-(5-phosphoribosyl)-imidazole-4-carboxamide. Phosphoribosyl-AMP + H2O <=> 5-(5-Phospho-D-ribosylaminoformimino)-1-(5-phosphoribosyl)-imidazole-4-carboxamide (R04037, EC 3.5.4.19). Catalysed by phosphoribosyl-AMP cyclohydrolase / phosphoribosyl-ATP pyrophosphohydrolase: Desru_1296.
4) 5-(5-Phospho-D-ribosylaminoformimino)-1-(5-phosphoribosyl)-imidazole-4-carboxamide <=> N-(5'-Phospho-D-1'-ribulosylformimino)-5-amino-1-(5''-phospho-D-ribosyl)-4-imidazolecarboxamide (R04640, EC 5.3.1.16). Catalysed by phosphoribosylformimino-5-aminoimidazole carboxamide ribotide isomerase: Desru_1294.
5) N-(5'-Phospho-D-1'-ribulosylformimino)-5-amino-1-(5''-phospho-D-ribosyl)-4-imidazolecarboxamide => D-erythro-1-(Imidazol-4-yl)glycerol 3-phosphate. N-(5'-Phospho-D-1'-ribulosylformimino)-5-amino-1-(5''-phospho-D-ribosyl)-4-imidazolecarboxamide + L-Glutamine <=> D-erythro-1-(Imidazol-4-yl)glycerol 3-phosphate + 1-(5'-Phosphoribosyl)-5-amino-4-imidazolecarboxamide + L-Glutamate (R04558, EC 4.3.2.10). Catalysed by imidazole glycerol-phosphate synthase subunit HisF: Desru_1295; imidazole glycerol-phosphate synthase subunit HisH: Desru_1293.
6) D-erythro-1-(Imidazol-4-yl)glycerol 3-phosphate => 3-(Imidazol-4-yl)-2-oxopropyl phosphate. D-erythro-1-(Imidazol-4-yl)glycerol 3-phosphate <=> 3-(Imidazol-4-yl)-2-oxopropyl phosphate + H2O (R03457, EC 4.2.1.19). Catalysed by imidazoleglycerol-phosphate dehydratase: Desru_1292.
7) 3-(Imidazol-4-yl)-2-oxopropyl phosphate <=> L-Histidinol phosphate. L-Histidinol phosphate + 2-Oxoglutarate <=> 3-(Imidazol-4-yl)-2-oxopropyl phosphate + L-Glutamate (R03243, EC 2.6.1.9). Catalysed by histidinol-phosphate aminotransferase: Desru_1291.
8) L-Histidinol phosphate => L-Histidinol. L-Histidinol phosphate + H2O <=> L-Histidinol + Orthophosphate (R03013, EC 3.1.3.15). Catalysed by histidinol-phosphatase (PHP family): Desru_0968, Desru_3357.
9) L-Histidinol => L-Histidinal. L-Histidinol + NAD+ <=> L-Histidinal + NADH + H+ (R03012, EC 1.1.1.23). Catalysed by histidinol dehydrogenase: Desru_1290.
10) L-Histidinal => L-Histidine. L-Histidinal + H2O + NAD+ <=> L-Histidine + NADH + H+ (R01163, EC 1.1.1.23). Catalysed by histidinol dehydrogenase: Desru_1290.

## Further reactions
  Imidazole-4-acetaldehyde => Imidazole-4-acetate. Imidazole-4-acetaldehyde + NAD+ + H2O <=> Imidazole-4-acetate + NADH + H+ (R04065, EC 1.2.1.3). Catalysed by aldehyde dehydrogenase (NAD+): Desru_3510.

## Modules complete in this genome
  Histidine biosynthesis, PRPP => histidine (M00026)
